Pyruvate oxidation in Acidiferrobacter SPIII 3

Genome GCF_003184265.1 (Gammaproteobacteria); 4 of 10 orthologous groups present.

- AcoB, Pyruvate/2-oxoglutarate/acetoin dehydrogenase complex, dehydrogenase (E1) component, beta subunit (COG0022; EC 1.2.4.1): C4901_RS03865 (WP_110136215.1, 326 aa)
- AceF, Pyruvate/2-oxoglutarate dehydrogenase complex, dihydrolipoamide acyltransferase (E2) component (COG0508; EC 2.3.1.12): C4901_RS03870 (WP_110136216.1, 1012 aa)
- AcoA, TPP-dependent pyruvate or acetoin dehydrogenase subunit alpha (COG1071; EC 1.2.4.1): C4901_RS03860 (WP_110136214.1, 337 aa)
- PorD, Pyruvate:ferredoxin oxidoreductase or related 2-oxoacid:ferredoxin oxidoreductase, delta subunit (COG1144; EC 1.2.7.1): C4901_RS06830 (WP_065972338.1, 635 aa)
Not found in this genome: PorA (COG0674), PorB (COG1013), PorG (COG1014), PflD (COG1882), AceE (COG2609), PDC1 (COG3961)
